# Protein modification > ADP-ribosylation > poly(ADP-ribose) glycohydrolase (PARG)

Organism: Daucus carota
Source: MapMan bin assignment (PLAZA 5.0)

Genes assigned to this bin (1):
- DCAR_011557

Identifier: 18.5.2
Parent bin: Protein modification > ADP-ribosylation
